DTTP biosynthesis in Guptibacillus hwajinpoensis

Class: Pyrimidine metabolism. Proteins placed by automatic annotation (unreviewed entries).

Member: thymidylate synthase (EC 2.1.1.45). Genes: thyA (AB986_04225, A0A0J6FVW6)
  dUMP + (6R)-5,10-methylene-5,6,7,8-tetrahydrofolate = 7,8-dihydrofolate + dTMP [RHEA:12104]
